D-ribose degradation in Rubripirellula reticaptiva

Class: Carbohydrate metabolism. Proteins placed by automatic annotation (unreviewed entries).

Sub-pathway: D-ribose 5-phosphate from beta-D-ribopyranose
Step 1 of 2: D-ribose pyranase (EC 5.4.99.62). Genes: rbsD (Poly59_38600, A0A5C6ENR7)
  beta-D-ribopyranose = beta-D-ribofuranose [RHEA:25432]
Step 2 of 2: ribokinase (EC 2.7.1.15). Genes: rbsK_3 (Poly59_38630, A0A5C6EPI6)
  D-ribose + ATP = D-ribose 5-phosphate + ADP + H(+) [RHEA:13697]

Not placed at a step:
Member: deoxyribokinase (EC 2.7.1.229). Genes: rbsK_2 (Poly59_21580, A0A5C6F3W3)
  2-deoxy-D-ribose + ATP = 2-deoxy-D-ribose 5-phosphate + ADP + H(+) [RHEA:30871]
